Organism: Thermoflavifilum thermophilum. Proteins placed by automatic annotation (unreviewed entries).

Other members. Genes: SAMN05660895_1710 (A0A1I7NFL3)

Pathway: UDP-alpha-D-xylose biosynthesis (nucleotide-sugar biosynthesis) in Thermoflavifilum thermophilum.
